MapMan bin: Protein homeostasis > ubiquitin-proteasome system > ubiquitin-fold protein conjugation > Cullin-based ubiquitylation complexes > CUL3-BTB E3 ubiquitin ligase complexes > scaffold component CUL3
Species: Anthoceros agrestis
Database: MapMan bin assignment (PLAZA 5.0)
Identifier: 19.2.2.8.2.1
Parent bin: Protein homeostasis > ubiquitin-proteasome system > ubiquitin-fold protein conjugation > Cullin-based ubiquitylation complexes > CUL3-BTB E3 ubiquitin ligase complexes

Genes assigned to this bin (1):
- AagrBONN_evm.TU.Sc2ySwM_344.3685
